A KEGG organism pathway
Organism: Candidatus Nitrosymbiomonas proteolyticus (Prokaryotes > Bacteria > Armatimonadota > Nitrosymbiomonas)
Genes are placed on KEGG's reference pathway by orthology. The organism may not use every step.

## Reactions
- Phosphatidate => CDP-diacylglycerol. CTP + Phosphatidate <=> Diphosphate + CDP-diacylglycerol (R01799, EC 2.7.7.41). Catalysed by phosphatidate cytidylyltransferase: NPRO_06490.
- 1,2-Diacyl-sn-glycerol => Phosphatidate. ATP + 1,2-Diacyl-sn-glycerol <=> ADP + Phosphatidate (R02240, EC 2.7.1.107). Catalysed by diacylglycerol kinase (ATP): NPRO_10260.
- sn-Glycerol 3-phosphate <=> Glycerone phosphate. sn-Glycerol 3-phosphate + NAD+ <=> Glycerone phosphate + NADH + H+ (R00842, EC 1.1.1.94). Catalysed by glycerol-3-phosphate dehydrogenase (NAD(P)+): NPRO_09780.
- 1-Acyl-sn-glycerol 3-phosphate => Phosphatidate. Phosphatidate + CoA <=> 1-Acyl-sn-glycerol 3-phosphate + Acyl-CoA (R02241, EC 2.3.1.51). Catalysed by 1-acyl-sn-glycerol-3-phosphate acyltransferase: NPRO_08080, NPRO_11220.
- sn-Glycerol 3-phosphate <=> Glycerone phosphate. sn-Glycerol 3-phosphate + NADP+ <=> Glycerone phosphate + NADPH + H+ (R00844, EC 1.1.1.94). Catalysed by glycerol-3-phosphate dehydrogenase (NAD(P)+): NPRO_09780.
- sn-Glycerol 3-phosphate => 1-Acyl-sn-glycerol 3-phosphate. Acyl phosphate + sn-Glycerol 3-phosphate <=> 1-Acyl-sn-glycerol 3-phosphate + Orthophosphate (R12241, EC 2.3.1.275). Catalysed by acyl phosphate:glycerol-3-phosphate acyltransferase: NPRO_09880.

The pathway described above: Glycerophospholipid metabolism - Candidatus Nitrosymbiomonas proteolyticus
KEGG pathway npy00564
Class: Metabolism > Lipid metabolism
